Pathway: Citrate cycle (TCA cycle) - Streptomyces rectiverticillatus
KEGG pathway srk00020
Organism: Streptomyces rectiverticillatus (Prokaryotes > Bacteria > Actinomycetota > Streptomyces)
Projected from a reference pathway through KEGG orthologs, so not all of it need apply to this organism.
Class: Metabolism > Carbohydrate metabolism

The citrate cycle (TCA cycle, Krebs cycle) is an important aerobic pathway for the final steps of the oxidation of carbohydrates and fatty acids. The cycle starts with acetyl-CoA, the activated form of acetate, derived from glycolysis and pyruvate oxidation for carbohydrates and from beta oxidation of fatty acids. The two-carbon acetyl group in acetyl-CoA is transferred to the four-carbon compound of oxaloacetate to form the six-carbon compound of citrate. In a series of reactions two carbons in citrate are oxidized to CO2 and the reaction pathway supplies NADH for use in the oxidative phosphorylation and other metabolic processes. The pathway also supplies important precursor metabolites including 2-oxoglutarate. At the end of the cycle the remaining four-carbon part is transformed back to oxaloacetate. According to the genome sequence data, many organisms seem to lack genes for the full cycle, but contain genes for specific segments.

Citrate cycle (TCA cycle, Krebs cycle) (module M00009, complete in this genome):
1) Acetyl-CoA + Oxaloacetate <=> Citrate. Citrate + CoA <=> Acetyl-CoA + H2O + Oxaloacetate (R00351, EC 2.3.3.1). Catalysed by citrate synthase: FGW37_03195, FGW37_11510, FGW37_19715, FGW37_24540, FGW37_24545.
2) Citrate <=> Isocitrate. Citrate <=> cis-Aconitate + H2O (R01325, EC 4.2.1.3). Catalysed by aconitate hydratase A / 2-methylisocitrate dehydratase: acnA (FGW37_03180), acnA (FGW37_25125). Then: Isocitrate <=> cis-Aconitate + H2O (R01900, EC 4.2.1.3). Catalysed by aconitate hydratase A / 2-methylisocitrate dehydratase: acnA. Alternatively: Citrate <=> Isocitrate (R01324, EC 4.2.1.3). Catalysed by aconitate hydratase A / 2-methylisocitrate dehydratase: acnA.
3) Isocitrate => 2-Oxoglutarate. Isocitrate + NADP+ <=> Oxalosuccinate + NADPH + H+ (R01899, EC 1.1.1.42). Catalysed by isocitrate dehydrogenase: FGW37_06425, FGW37_20080. Then: Oxalosuccinate <=> 2-Oxoglutarate + CO2 (R00268, EC 1.1.1.42). Catalysed by isocitrate dehydrogenase: FGW37_06425, FGW37_20080. Alternatively: Isocitrate + NADP+ <=> 2-Oxoglutarate + CO2 + NADPH + H+ (R00267, EC 1.1.1.42). Catalysed by isocitrate dehydrogenase: FGW37_06425, FGW37_20080.
4) 2-Oxoglutarate + Enzyme N6-(lipoyl)lysine => [Dihydrolipoyllysine-residue succinyltransferase] S-succinyldihydrolipoyllysine. 2-Oxoglutarate + Thiamin diphosphate <=> 3-Carboxy-1-hydroxypropyl-ThPP + CO2 (R00621, EC 1.2.4.2). Catalysed by multifunctional 2-oxoglutarate metabolism enzyme: FGW37_22210. Then: 3-Carboxy-1-hydroxypropyl-ThPP + Enzyme N6-(lipoyl)lysine <=> [Dihydrolipoyllysine-residue succinyltransferase] S-succinyldihydrolipoyllysine + Thiamin diphosphate (R03316, EC 1.2.4.2). Catalysed by multifunctional 2-oxoglutarate metabolism enzyme: FGW37_22210. Alternatively: 2-Oxoglutarate + Enzyme N6-(lipoyl)lysine <=> [Dihydrolipoyllysine-residue succinyltransferase] S-succinyldihydrolipoyllysine + CO2 (R01700, EC 1.2.4.2). Catalysed by multifunctional 2-oxoglutarate metabolism enzyme: FGW37_22210.
5) [Dihydrolipoyllysine-residue succinyltransferase] S-succinyldihydrolipoyllysine <=> Succinyl-CoA + Enzyme N6-(dihydrolipoyl)lysine. Succinyl-CoA + Enzyme N6-(dihydrolipoyl)lysine <=> CoA + [Dihydrolipoyllysine-residue succinyltransferase] S-succinyldihydrolipoyllysine (R02570, EC 2.3.1.61). Catalysed by multifunctional 2-oxoglutarate metabolism enzyme: FGW37_22210.
6) Enzyme N6-(dihydrolipoyl)lysine <=> Enzyme N6-(lipoyl)lysine. Enzyme N6-(dihydrolipoyl)lysine + NAD+ <=> Enzyme N6-(lipoyl)lysine + NADH + H+ (R07618, EC 1.8.1.4). Catalysed by dihydrolipoyl dehydrogenase: lpdA (FGW37_09185), lpdA (FGW37_25565).
  Alternative to steps 4-5: 2-Oxoglutarate <=> Succinyl-CoA. 2 Reduced ferredoxin + Succinyl-CoA + CO2 + 2 H+ <=> 2 Oxidized ferredoxin + 2-Oxoglutarate + CoA (R01197, EC 1.2.7.11, 1.2.7.3). Catalysed by 2-oxoglutarate/2-oxoacid ferredoxin oxidoreductase subunit alpha: FGW37_14495; 2-oxoglutarate/2-oxoacid ferredoxin oxidoreductase subunit beta: FGW37_14500.
7) Succinyl-CoA <=> Succinate. ATP + Succinate + CoA <=> ADP + Orthophosphate + Succinyl-CoA (R00405, EC 6.2.1.5). Catalysed by succinyl-CoA synthetase alpha subunit: sucD (FGW37_20035); succinyl-CoA synthetase beta subunit: sucC (FGW37_20030).
8) Succinate <=> Fumarate. Quinone + Succinate <=> Hydroquinone + Fumarate (R02164, EC 1.3.5.1). Catalysed by succinate dehydrogenase flavoprotein subunit: FGW37_11425, FGW37_20220, FGW37_21220; succinate dehydrogenase iron-sulfur subunit: FGW37_11430, FGW37_20215, FGW37_21225; succinate dehydrogenase cytochrome b subunit: FGW37_11420, sdhC (FGW37_20230); succinate dehydrogenase membrane anchor subunit: FGW37_20225.
9) Fumarate <=> (S)-Malate. (S)-Malate <=> Fumarate + H2O (R01082, EC 4.2.1.2). Catalysed by fumarate hydratase, class I: FGW37_21085; fumarate hydratase, class II: FGW37_21075.
10) (S)-Malate <=> Oxaloacetate. (S)-Malate + NAD+ <=> Oxaloacetate + NADH + H+ (R00342, EC 1.1.1.37). Catalysed by malate dehydrogenase: FGW37_20090.

Pyruvate oxidation, pyruvate => acetyl-CoA (module M00307, complete in this genome):
1) Pyruvate + Thiamin diphosphate => 2-(alpha-Hydroxyethyl)thiamine diphosphate. Pyruvate + Thiamin diphosphate <=> 2-(alpha-Hydroxyethyl)thiamine diphosphate + CO2 (R00014, EC 1.2.4.1). Catalysed by pyruvate dehydrogenase E1 component: aceE (FGW37_01085), aceE (FGW37_10145).
2) 2-(alpha-Hydroxyethyl)thiamine diphosphate + Enzyme N6-(lipoyl)lysine <=> [Dihydrolipoyllysine-residue acetyltransferase] S-acetyldihydrolipoyllysine + Thiamin diphosphate (R03270, EC 1.2.4.1). Catalysed by pyruvate dehydrogenase E1 component: aceE.
3) [Dihydrolipoyllysine-residue acetyltransferase] S-acetyldihydrolipoyllysine <=> Acetyl-CoA + Enzyme N6-(dihydrolipoyl)lysine. Acetyl-CoA + Enzyme N6-(dihydrolipoyl)lysine <=> CoA + [Dihydrolipoyllysine-residue acetyltransferase] S-acetyldihydrolipoyllysine (R02569, EC 2.3.1.12). Catalysed by pyruvate dehydrogenase E2 component (dihydrolipoyllysine-residue acetyltransferase): sucB (FGW37_09190).
  Alternative to steps 1-3: Pyruvate => Acetyl-CoA. Pyruvate + CoA + NAD+ <=> Acetyl-CoA + CO2 + NADH + H+ (R00209, EC 1.2.1.104). Catalysed by pyruvate dehydrogenase E1 component: aceE; dihydrolipoyl dehydrogenase: lpdA; pyruvate dehydrogenase E2 component (dihydrolipoyllysine-residue acetyltransferase): sucB. Alternatively: 2 Reduced ferredoxin + Acetyl-CoA + CO2 + 2 H+ <=> 2 Oxidized ferredoxin + Pyruvate + CoA (R01196, EC 1.2.7.11). Catalysed by 2-oxoglutarate/2-oxoacid ferredoxin oxidoreductase subunit alpha: FGW37_14495; 2-oxoglutarate/2-oxoacid ferredoxin oxidoreductase subunit beta: FGW37_14500.
4) Enzyme N6-(dihydrolipoyl)lysine <=> Enzyme N6-(lipoyl)lysine. Reaction R07618 (lpdA), as in step 6 of module M00009.

Further reactions:
  Oxaloacetate => Phosphoenolpyruvate. GTP + Oxaloacetate <=> GDP + Phosphoenolpyruvate + CO2 (R00431, EC 4.1.1.32). Catalysed by phosphoenolpyruvate carboxykinase (GTP): FGW37_20800.
  Oxaloacetate => Phosphoenolpyruvate. ITP + Oxaloacetate <=> IDP + Phosphoenolpyruvate + CO2 (R00726, EC 4.1.1.32). Catalysed by phosphoenolpyruvate carboxykinase (GTP): FGW37_20800.

Compounds on the reference map, across all species:
Pyruvate; Acetyl-CoA; 2-Oxoglutarate; Oxaloacetate; Succinate; Thiamin diphosphate; Phosphoenolpyruvate; Succinyl-CoA; Fumarate; (S)-Malate; Citrate; Isocitrate; cis-Aconitate; 2-(alpha-Hydroxyethyl)thiamine diphosphate; Oxalosuccinate; 3-Carboxy-1-hydroxypropyl-ThPP; Enzyme N6-(lipoyl)lysine; Enzyme N6-(dihydrolipoyl)lysine; [Dihydrolipoyllysine-residue succinyltransferase] S-succinyldihydrolipoyllysine; [Dihydrolipoyllysine-residue acetyltransferase] S-acetyldihydrolipoyllysine

Modules complete in this genome:
  Citrate cycle, first carbon oxidation, oxaloacetate => 2-oxoglutarate (M00010)
  Citrate cycle, second carbon oxidation, 2-oxoglutarate => oxaloacetate (M00011)
  Gluconeogenesis, oxaloacetate => fructose-6P (M00003)
  Citrate cycle (TCA cycle, Krebs cycle) (M00009)
  Pyruvate oxidation, pyruvate => acetyl-CoA (M00307)

Related pathways:
  Glycolysis / Gluconeogenesis; Ascorbate and aldarate metabolism; Fatty acid biosynthesis; Fatty acid degradation; Oxidative phosphorylation; Arginine biosynthesis; Alanine, aspartate and glutamate metabolism; Valine, leucine and isoleucine degradation; Tyrosine metabolism; D-Amino acid metabolism; Glyoxylate and dicarboxylate metabolism
